Terpenoid backbone biosynthesis in Schizophyllum commune (strain H4-8 / FGSC 9210)
Subsystem of Path2Models BMID000000140610, a genome-scale metabolic model of Schizophyllum commune (strain H4-8 / FGSC 9210). It holds 17 reactions and 16 genes.
The model assigns no subsystems; reactions are grouped by the KEGG pathway of their KEGG reaction, so a group may be only a fragment of its pathway. Arrows are two-way because the pipeline did not curate directions.

- H(+) + CoA + (3S)-3-hydroxy-3-methylglutaryl-CoA(5-) <-> acetoacetyl-CoA(4-) + H2O + acetyl-CoA(4-) in the intracellular. acetyl-CoA:acetoacetyl-CoA C-acetyltransferase (thioester-hydrolysing, carboxymethyl-forming) (EC 2.3.3.10, 4.1.3.5), encoded by SCHCODRAFT_02619655 [SCHCODRAFT_67558].
- CoA + acetoacetyl-CoA(4-) <-> 2 acetyl-CoA(4-) in the intracellular. Acetyl-CoA:acetyl-CoA C-acetyltransferase (EC 2.3.1.16, 2.3.1.9), encoded by SCHCODRAFT_02622653 [SCHCODRAFT_230667].
- 2 H(+) + (3S)-3-hydroxy-3-methylglutaryl-CoA(5-) + 2 NADPH <-> CoA + (R)-mevalonate + 2 NADP(+) in the intracellular. (R)-Mevalonate:NADP+ oxidoreductase (CoA acylating) (EC 1.1.1.34), encoded by SCHCODRAFT_02637526 [SCHCODRAFT_78529].
- 2 H(+) + 2 NADH(2-) + (3S)-3-hydroxy-3-methylglutaryl-CoA(5-) <-> CoA + (R)-mevalonate + 2 NAD(+) in the intracellular. (R)-Mevalonate:NAD+ oxidoreductase (CoA-acetylating) (EC 1.1.1.88), encoded by SCHCODRAFT_02637526 [SCHCODRAFT_78529].
- Dimethylallyl diphosphate <-> Isopentenyl diphosphate in the intracellular. Isopentenyl-diphosphate delta3-delta2-isomerase (EC 5.3.3.2), encoded by SCHCODRAFT_02611550 [SCHCODRAFT_64487].
- H(+) + CO(2) + ADP + Isopentenyl diphosphate + phosphate <-> ATP + (R)-Mevalonate-5-diphosphate in the intracellular. ATP:(R)-5-diphosphomevalonate carboxy-lyase (adding ATP; isopentenyl-diphosphate-forming) (EC 4.1.1.33), encoded by SCHCODRAFT_02691077 [SCHCODRAFT_69496].
- (R)-Mevalonate-5-diphosphate + ADP <-> H(+) + ATP + (R)-5-phosphonatomevalonate(3-) in the intracellular. ATP:(R)-5-phosphomevalonate phosphotransferase (EC 2.7.4.2), encoded by SCHCODRAFT_02634258 [SCHCODRAFT_59230].
- Dimethylallyl diphosphate + Isopentenyl diphosphate <-> Geranyl diphosphate + diphosphate(3-) in the intracellular. GPPSYN-RXN (EC 2.5.1.1, 2.5.1.10, 2.5.1.29), encoded by SCHCODRAFT_02616679 [SCHCODRAFT_15088] or SCHCODRAFT_02620309 [SCHCODRAFT_76328].
- Geranyl diphosphate + Isopentenyl diphosphate <-> diphosphate(3-) + Farnesyl diphosphate in the intracellular. Geranyl-diphosphate:isopentenyl-diphosphate geranyltrans-transferase (EC 2.5.1.1, 2.5.1.10, 2.5.1.29), encoded by SCHCODRAFT_02616679 [SCHCODRAFT_15088] or SCHCODRAFT_02620309 [SCHCODRAFT_76328].
- Farnesyl diphosphate + Isopentenyl diphosphate <-> diphosphate(3-) + Geranylgeranyl diphosphate in the intracellular. trans,trans-Farnesyl-diphosphate:isopentenyl-diphosphate farnesyltranstransferase (EC 2.5.1.29), encoded by SCHCODRAFT_02616679 [SCHCODRAFT_15088].
- Geranylgeranyl diphosphate + 2 Isopentenyl diphosphate <-> all-trans-Hexaprenyl diphosphate + 2 diphosphate(3-) in the intracellular. geranylgeranyl-diphosphate:isopentenyl-diphosphate transferase (adding 2 isopentenyl units) (EC 2.5.1.82), encoded by SCHCODRAFT_02641733 [SCHCODRAFT_61590].
- Farnesyl diphosphate + 3 Isopentenyl diphosphate <-> all-trans-Hexaprenyl diphosphate + 3 diphosphate(3-) in the intracellular. (2E,6E)-farnesyl-diphosphate:isopentenyl-diphosphate farnesyltranstransferase (adding 3 isopentenyl units) (EC 2.5.1.83), encoded by SCHCODRAFT_02641733 [SCHCODRAFT_61590].
- Farnesyl diphosphate + Isopentenyl diphosphate <-> diphosphate(3-) + Dehydrodolichol diphosphate in the intracellular. (2E,6E)-farnesyl-diphosphate:isopentenyl-diphosphate cistransferase (adding 10-55 isopentenyl units) (EC 2.5.1.87), encoded by SCHCODRAFT_02607928 [SCHCODRAFT_81158].
- Farnesyl diphosphate + Protein-cysteine <-> diphosphate(3-) + S-Farnesyl protein in the intracellular. farnesyl-diphosphate:protein-cysteine farnesyltransferase (EC 2.5.1.58), encoded by SCHCODRAFT_02628482 [SCHCODRAFT_68620] or SCHCODRAFT_02640926 [SCHCODRAFT_83386].
- H2O + S-Farnesyl protein <-> a peptide + Protein C-terminal S-farnesyl-L-cysteine in the intracellular. CAAX protease (EC 3.4.22.-, 3.4.24.84), encoded by SCHCODRAFT_02614015 [SCHCODRAFT_106489] or SCHCODRAFT_02542018 [SCHCODRAFT_76708].
- S-adenosyl-L-homocysteine + Protein C-terminal S-farnesyl-L-cysteine methyl ester <-> S-adenosyl-L-methionine + Protein C-terminal S-farnesyl-L-cysteine in the intracellular. S-Adenosyl-L-methionine:protein-C-terminal-S-farnesyl-L-cysteine O-methyltransferase (EC 2.1.1.100), encoded by SCHCODRAFT_02687541 [SCHCODRAFT_46433].
- H2O + dioxygen + S-(2E,6E)-farnesyl-L-cysteine <-> (2E,6E)-farnesal + hydrogen peroxide + L-cysteine zwitterion in the intracellular. S-(2E,6E)-farnesyl-L-cysteine oxidase (EC 1.8.3.5, 1.8.3.6), encoded by SCHCODRAFT_02609955 [SCHCODRAFT_46910].